Taurine and hypotaurine metabolism - Solanum dulcamara (climbing nightshade)
KEGG pathway sdul00430
Organism: Solanum dulcamara (climbing nightshade) (Eukaryotes > Plants > Eudicots > Nightshade family)
Genes are placed on KEGG's reference pathway by orthology. The organism may not use every step.
Class: Metabolism > Metabolism of other amino acids

## Reactions
* L-Cysteate => Taurine. L-Cysteate <=> Taurine + CO2 (R01682, EC 4.1.1.15). Catalysed by glutamate decarboxylase: 129887918, 129871095, 129880982, 129895264, 129896341.
* Taurine => 5-L-Glutamyl-taurine. (5-L-Glutamyl)-peptide + Taurine <=> Peptide + 5-L-Glutamyl-taurine (R01687, EC 2.3.2.2). Catalysed by gamma-glutamyltranspeptidase / glutathione hydrolase / leukotriene-C4 hydrolase: 129870206, 129880821.
* 3-Sulfino-L-alanine => Hypotaurine. 3-Sulfino-L-alanine <=> Hypotaurine + CO2 (R02466, EC 4.1.1.15). Catalysed by glutamate decarboxylase: 129887918, 129871095, 129880982, 129895264, 129896341.
* Hypotaurine => Taurine. Hypotaurine + NADPH + H+ + Oxygen <=> Taurine + NADP+ + H2O (R12959, EC 1.8.1.-). Catalysed by dimethylaniline monooxygenase (N-oxide forming) / hypotaurine monooxygenase: 129885259, 129885260, 129885263, 129892598, 129892980.

## Compounds on the reference map, across all species
Pyruvate; Acetyl-CoA; L-Glutamate; 2-Oxoglutarate; Acetate; L-Alanine; Acetaldehyde; Sulfite; L-Cysteine; Acetyl phosphate; Taurine; L-Cysteate; Hypotaurine; Sulfoacetaldehyde; 3-Sulfino-L-alanine; Cysteamine; Taurocyamine; N-Phosphotaurocyamine; Taurocholate; 2-Hydroxyethanesulfonate; 5-L-Glutamyl-taurine; Aminoacetaldehyde; Sulfoacetate; Sulfoacetyl-CoA

## Related pathways
* Cysteine and methionine metabolism; Cyanoamino acid metabolism; Glutathione metabolism; Pyruvate metabolism; Sulfur metabolism
